Organism: Mycolicibacterium wolinskyi. Proteins placed by automatic annotation (unreviewed entries).

Member: UDP-glucose--hexose-1-phosphate uridylyltransferase (EC 2.7.7.12). Genes: AFM11_20240 (A0A132PJP4)
  alpha-D-galactose 1-phosphate + UDP-alpha-D-glucose = alpha-D-glucose 1-phosphate + UDP-alpha-D-galactose [RHEA:13989]

Pathway: galactose metabolism (carbohydrate metabolism) in Mycolicibacterium wolinskyi.
